Organism: Siccibacter turicensis. Proteins placed by automatic annotation (unreviewed entries).

Sub-pathway: GMP from guanine
Step 1 of 1: hypoxanthine phosphoribosyltransferase (EC 2.4.2.8); xanthine phosphoribosyltransferase (EC 2.4.2.22). Genes: gpt (C7G83_00095, A0A2P8VQ49)
  IMP + diphosphate = hypoxanthine + 5-phospho-alpha-D-ribose 1-diphosphate [RHEA:17973]
  GMP + diphosphate = guanine + 5-phospho-alpha-D-ribose 1-diphosphate [RHEA:25424]
  XMP + diphosphate = xanthine + 5-phospho-alpha-D-ribose 1-diphosphate [RHEA:10800]

Not placed at a step:
Member: inosine kinase (EC 2.7.1.73). Genes: gsk (C7G83_00945, A0A2P8VP94)
  guanosine + ATP = GMP + ADP + H(+) [RHEA:27710]
  inosine + ATP = IMP + ADP + H(+) [RHEA:21140]

Pathway: GMP biosynthesis via salvage pathway (purine metabolism) in Siccibacter turicensis.
